# Acidovorax sp. M14

Carbohydrate-active enzymes of this genome, by CAZy family (locus or protein name [GenBank protein]).
Taxonomy ID: 3411354
Lineage: cellular organisms; Bacteria; Pseudomonadati; Pseudomonadota; Betaproteobacteria; Burkholderiales; Comamonadaceae; Acidovorax; unclassified Acidovorax
Glycoside Hydrolases (GH) in 17 proteins; GlycosylTransferases (GT) in 27 proteins; Carbohydrate Esterases (CE) in 2 proteins; Carbohydrate-Binding Modules (CBM) in 6 proteins

GH3 (1): ACOYR4_07160 (NagZ) [XQW16569.1]
GH8 (1): ACOYR4_06650 (BcsZ) [XQW16470.1]
GH15 (1): ACOYR4_03225 [XQW15813.1]
GH19 (1): ACOYR4_10415 [XQW17188.1]
GH23 (4): ACOYR4_07855 [XQW16707.1]; ACOYR4_08535 [XQW16834.1]; ACOYR4_05060 [XQW16168.1]; ACOYR4_03300 [XQW15828.1]
GH23+CBM50+CBM50 (1): ACOYR4_08870 [XQW16897.1]
GH24 (2): ACOYR4_12845 [XQW13228.1]; ACOYR4_18555 [XQW14305.1]
GH73 (1): ACOYR4_20425 (FlgJ) [XQW14665.1]
GH102 (1): ACOYR4_22245 [XQW15012.1]
GH103 (2): ACOYR4_10285 [XQW17164.1]; ACOYR4_16655 (MltB) [XQW13941.1]
GH104 (1): ACOYR4_11265 [XQW17352.1]
GH186 (1): ACOYR4_19200 [XQW14428.1]
GT2 (9): ACOYR4_07200 [XQW16577.1]; ACOYR4_06625 (BcsA) [XQW16465.1]; ACOYR4_22470 [XQW15055.1]; ACOYR4_22460 [XQW15053.1]; ACOYR4_07195 [XQW16576.1]; ACOYR4_01460 [XQW15481.1]; ACOYR4_19800 [XQW14547.1]; ACOYR4_03610 [XQW15888.1]; ACOYR4_19205 (MdoH) [XQW14429.1]
GT2+GTnc (1): ACOYR4_03605 [XQW15887.1]
GT4 (4): ACOYR4_22445 [XQW15050.1]; ACOYR4_08735 [XQW16872.1]; ACOYR4_22455 [XQW15052.1]; ACOYR4_01470 [XQW15483.1]
GT19 (1): ACOYR4_08650 (LpxB) [XQW16855.1]
GT20 (1): ACOYR4_03220 (OtsA) [XQW15812.1]
GT28 (1): ACOYR4_04145 (MurG) [XQW15993.1]
GT30 (1): ACOYR4_11650 [XQW13002.1]
GT41 (1): ACOYR4_20280 [XQW14637.1]
GT51 (3): ACOYR4_19355 (MtgA) [XQW14459.1]; ACOYR4_04695 [XQW16099.1]; ACOYR4_10965 [XQW17292.1]
GT104 (1): ACOYR4_14755 (EarP) [XQW13581.1]
GT119 (2): ACOYR4_04140 (FtsW) [XQW15992.1]; ACOYR4_19320 (RodA) [XQW14452.1]
GT121 (1): ACOYR4_01465 [XQW15482.1]
CE4 (1): ACOYR4_05860 (PuuE) [XQW16317.1]
CE11 (1): ACOYR4_04180 (LpxC) [XQW16000.1]
CBM13 (1): ACOYR4_14635 [XQW13560.1]
CBM50 (4): ACOYR4_03460 (LysM) [XQW15858.1]; ACOYR4_22205 [XQW15004.1]; ACOYR4_06175 [XQW16377.1]; ACOYR4_08185 [XQW16771.1]